Organism: Paenilisteria rustica. Proteins placed by automatic annotation (unreviewed entries).

Member: beta-ketoacyl-[acyl-carrier-protein] synthase III (EC 2.3.1.180); branched-chain beta-ketoacyl-[acyl-carrier-protein] synthase (EC 2.3.1.300). Genes: fabH (HPK16_05860, A0A7W1T5M9)
  malonyl-[ACP] + acetyl-CoA + H(+) = 3-oxobutanoyl-[ACP] + CO2 + CoA [RHEA:12080]
  2-methylpropanoyl-CoA + malonyl-[ACP] + H(+) = 4-methyl-3-oxopentanoyl-[ACP] + CO2 + CoA [RHEA:42268]
  3-methylbutanoyl-CoA + malonyl-[ACP] + H(+) = 5-methyl-3-oxohexanoyl-[ACP] + CO2 + CoA [RHEA:42272]
  (2S)-2-methylbutanoyl-CoA + malonyl-[ACP] + H(+) = (4S)-4-methyl-3-oxohexanoyl-[ACP] + CO2 + CoA [RHEA:42276]
Member: 3-oxoacyl-[acyl-carrier-protein] reductase (EC 1.1.1.100). Genes: fabG (HPK16_12765, A0A7W1T8A1)
  a (3R)-hydroxyacyl-[ACP] + NADP(+) = a 3-oxoacyl-[ACP] + NADPH + H(+) [RHEA:17397]
Member: beta-ketoacyl-[acyl-carrier-protein] synthase I (EC 2.3.1.41); beta-ketoacyl-[acyl-carrier-protein] synthase II (EC 2.3.1.179). Genes: fabF (HPK16_05855, A0A7W1T5H1)
  a fatty acyl-[ACP] + malonyl-[ACP] + H(+) = a 3-oxoacyl-[ACP] + holo-[ACP] + CO2 [RHEA:22836]
  (9Z)-hexadecenoyl-[ACP] + malonyl-[ACP] + H(+) = 3-oxo-(11Z)-octadecenoyl-[ACP] + holo-[ACP] + CO2 [RHEA:55040]
Other members. Genes: accB (HPK16_03315, A0A7W1T4R6), acpP (HPK16_12770, A0A7W1T834)

Pathway: fatty acid biosynthesis (lipid metabolism) in Paenilisteria rustica.
